Carbohydrate-active enzymes of one genome, by CAZy family (locus or protein name [GenBank protein]).
Glycoside Hydrolases (GH) in 73 proteins; GlycosylTransferases (GT) in 43 proteins; Polysaccharide Lyases (PL) in 1 proteins; Carbohydrate Esterases (CE) in 5 proteins; Carbohydrate-Binding Modules (CBM) in 13 proteins

GH1
  CLQ72_15245 [AWL45859.1]
  CLQ72_22155 [AWL47144.1]
  CLQ72_08770 [AWL44700.1]
  CLQ72_08680 [AWL44683.1]
  CLQ72_10315 [AWL44978.1]
  CLQ72_11665 [AWL45221.1]
  CLQ72_07810 [AWL44515.1]
  CLQ72_07395 [AWL44438.1]
GH2
  CLQ72_17200 (LacZ) [AWL46224.1]
GH3
  CLQ72_20590 [AWL46858.1]
  CLQ72_11705 [AWL45228.1]
GH4
  CLQ72_19325 [AWL46622.1]
  CLQ72_16760 [AWL46142.1]
  CLQ72_27870 [AWL48882.1]
  CLQ72_28590 [AWL48289.1]
  CLQ72_18715 [AWL46513.1]
  CLQ72_03325 [AWL43682.1]
  CLQ72_02945 [AWL43611.1]
GH5+CBM35
  CLQ72_08675 [AWL44682.1]
GH8
  CLQ72_04020 [AWL43808.1]
  CLQ72_04060 [AWL43815.1]
GH13
  CLQ72_15910 [AWL45985.1]
  CLQ72_27860 (TreC) [AWL48154.1]
  CLQ72_12760 [AWL45413.1]
  CLQ72_03745 [AWL43759.1]
GH18
  CLQ72_19540 [AWL46663.1]
GH19
  CLQ72_10250 [AWL44965.1]
GH23
  CLQ72_13390 [AWL45528.1]
  CLQ72_09675 [AWL44862.1]
  CLQ72_18410 [AWL46453.1]
  CLQ72_28910 [AWL48349.1]
  CLQ72_26765 [AWL48870.1]
  CLQ72_07045 [AWL44370.1]
GH23+CBM50+CBM50
  CLQ72_25495 [AWL47739.1]
GH24
  CLQ72_19980 [AWL46748.1]
  CLQ72_21860 [AWL47087.1]
  CLQ72_18505 [AWL46472.1]
  CLQ72_09250 [AWL44785.1]
GH31
  CLQ72_22125 [AWL47138.1]
  CLQ72_03315 [AWL43680.1]
GH32
  CLQ72_07750 [AWL48695.1]
  CLQ72_23920 [AWL47456.1]
GH33
  CLQ72_17085 [AWL46203.1]
GH36
  CLQ72_30215 [AWL48573.1]
GH37
  CLQ72_13400 (TreA) [AWL45530.1]
  CLQ72_04130 (TreF) [AWL43828.1]
GH39
  CLQ72_30805 [QEE13925.1]
GH42
  CLQ72_24380 [AWL47534.1]
GH43
  CLQ72_26090 [AWL47841.1]
GH43+CBM91
  CLQ72_27475 [AWL48088.1]
  CLQ72_06605 [AWL44290.1]
GH53
  CLQ72_24385 [AWL47535.1]
GH77
  CLQ72_04570 [AWL43912.1]
GH78
  CLQ72_15635 [AWL45933.1]
  CLQ72_15980 [AWL45999.1]
GH102
  CLQ72_08175 [AWL44585.1]
GH103
  CLQ72_08855 (MltB) [AWL44717.2]
GH105
  CLQ72_12930 [AWL45443.1]
GH108
  CLQ72_20305 [AWL46805.1]
  CLQ72_18875 [AWL46538.1]
GH186
  CLQ72_20810 (MdoG) [AWL46899.2]
  CLQ72_15335 [AWL45877.1]
GHnc
  CLQ72_06785 [AWL44322.1]
  CLQ72_00455 [AWL43200.1]
  CLQ72_03755 [AWL43760.1]
  CLQ72_01165 [AWL43313.1]
  CLQ72_01530 [AWL43381.1]
  CLQ72_12510 [AWL45369.2]
GT2
  CLQ72_28535 (PgaC) [AWL48279.1]
  CLQ72_12030 [AWL45286.1]
  CLQ72_12160 [AWL45307.1]
  CLQ72_12150 [AWL45305.1]
  CLQ72_20805 [AWL46898.1]
  CLQ72_04250 [AWL43850.1]
  CLQ72_03550 [AWL43722.1]
  CLQ72_03615 [AWL43733.1]
  CLQ72_03540 [AWL43720.1]
  CLQ72_04050 (BcsA) [AWL43814.1]
  CLQ72_04000 (BcsA) [AWL43804.1]
GT4
  CLQ72_12155 [AWL45306.1]
  CLQ72_12040 [AWL45288.1]
  CLQ72_12045 [AWL45289.1]
  CLQ72_03555 [AWL43723.1]
  CLQ72_03560 [AWL43724.1]
GT5
  CLQ72_04515 [AWL43902.1]
GT9
  CLQ72_03575 (fragment) [AWL48666.1]
  CLQ72_19650 [AWL46684.1]
  CLQ72_03595 [AWL43729.1]
  CLQ72_03590 [AWL43728.1]
  CLQ72_03565 (RfaQ) [AWL43725.1]
GT19
  CLQ72_25655 [AWL47760.1]
GT20
  CLQ72_12915 [AWL45440.1]
GT26
  CLQ72_29725 [AWL48486.1]
GT28
  CLQ72_26190 (MurG) [AWL47861.1]
GT30
  CLQ72_03545 [AWL43721.1]
GT35
  CLQ72_04565 [AWL43911.1]
  CLQ72_04520 [AWL43903.1]
GT51
  CLQ72_09850 [AWL44896.1]
  CLQ72_25815 (MrcB) [AWL47789.1]
  CLQ72_05570 [AWL44093.1]
  CLQ72_04665 [AWL43929.1]
GT56
  CLQ72_29735 [AWL48488.1]
GT73
  CLQ72_03585 [AWL43727.1]
GT83
  CLQ72_04265 [AWL43853.1]
GT111+GT8
  CLQ72_12140 [AWL45303.1]
GT119
  CLQ72_26195 (FtsW) [AWL47862.1]
  CLQ72_23115 (MrdB) [AWL47307.1]
GT120
  CLQ72_29730 (WzyE) [AWL48487.1]
GT121
  CLQ72_03580 [AWL48667.1]
GTnc
  CLQ72_12035 [AWL45287.2]
PL22
  CLQ72_07725 [AWL44499.1]
CE4
  CLQ72_16195 (PuuE) [AWL46040.1]
CE4+GH153
  CLQ72_28530 [AWL48885.1]
CE8
  CLQ72_22490 [AWL47209.1]
CE9
  CLQ72_22945 [AWL47283.1]
CE11
  CLQ72_26160 (LpxC) [AWL47855.1]
CBM34+GH13
  CLQ72_24830 [AWL47621.1]
CBM41+CBM48+GH13
  CLQ72_25835 [AWL47792.1]
CBM48+GH13
  CLQ72_04505 [AWL43900.1]
  CLQ72_04500 [AWL43899.1]
CBM50
  CLQ72_13020 [AWL45461.1]
  CLQ72_08490 [AWL44646.1]
  CLQ72_16540 [AWL46104.1]
  CLQ72_07470 [AWL44453.1]

Name of this entry: Klebsiella pneumoniae subsp. pneumoniae SCKP020079.